MapMan bin: DNA damage response > homologous recombination repair (HR) > Smc5-Smc6 complex > NSE2-SMC5-SMC6 subcomplex > component SMC6
Species: Micromonas commoda
Database: MapMan bin assignment (PLAZA 5.0)
Identifier: 14.3.6.1.2
Parent bin: DNA damage response > homologous recombination repair (HR) > Smc5-Smc6 complex > NSE2-SMC5-SMC6 subcomplex

Genes assigned to this bin (1):
- MCO11G708
